L-lysine degradation via saccharopine pathway in Stakelama sediminis

Class: Amino-acid degradation. Proteins placed by automatic annotation (unreviewed entries).

Sub-pathway: glutaryl-CoA from L-lysine
Step 6 of 6: dihydrolipoyllysine-residue succinyltransferase (EC 2.3.1.61). Genes: FHR23_001313 (A0A840YY15)
  N(6)-[(R)-dihydrolipoyl]-L-lysyl-[protein] + succinyl-CoA = N(6)-[(R)-S(8)-succinyldihydrolipoyl]-L-lysyl-[protein] + CoA [RHEA:15213]
